A KEGG organism pathway
Organism: Pyrobaculum calidifontis (Prokaryotes > Archaea > Thermoproteota > Pyrobaculum)
Derived from the reference map by orthology, which does not show that the pathway is active here.

## Reaction sequence 1 (genes listed for only part of it)
(1) Palmitoyl-CoA => trans-Hexadec-2-enoyl-CoA. Palmitoyl-CoA + FAD <=> trans-Hexadec-2-enoyl-CoA + FADH2 (R01279, EC 1.3.8.7). Catalysed by acyl-CoA dehydrogenase: Pcal_0199.
(2) trans-Hexadec-2-enoyl-CoA <=> (S)-3-Hydroxyhexadecanoyl-CoA. Reaction R04738. No gene is listed for this step.
(3) (S)-3-Hydroxyhexadecanoyl-CoA <=> 3-Oxopalmitoyl-CoA. Reaction R04737. No gene is listed for this step.
(4) 3-Oxopalmitoyl-CoA <=> Tetradecanoyl-CoA + Acetyl-CoA. Tetradecanoyl-CoA + Acetyl-CoA <=> CoA + 3-Oxopalmitoyl-CoA (R03991, EC 2.3.1.16). Catalysed by acetyl-CoA acyltransferase: Pcal_0649.
(5) Tetradecanoyl-CoA => trans-Tetradec-2-enoyl-CoA. Tetradecanoyl-CoA + FAD <=> trans-Tetradec-2-enoyl-CoA + FADH2 (R03990, EC 1.3.8.7). Catalysed by acyl-CoA dehydrogenase: Pcal_0199.
(6) trans-Tetradec-2-enoyl-CoA <=> (S)-3-Hydroxytetradecanoyl-CoA. Reaction R04740. No gene is listed for this step.
(7) (S)-3-Hydroxytetradecanoyl-CoA <=> 3-Oxotetradecanoyl-CoA. Reaction R04739. No gene is listed for this step.
(8) 3-Oxotetradecanoyl-CoA <=> Lauroyl-CoA + Acetyl-CoA. Lauroyl-CoA + Acetyl-CoA <=> CoA + 3-Oxotetradecanoyl-CoA (R03858, EC 2.3.1.16). Catalysed by acetyl-CoA acyltransferase: Pcal_0649.
(9) Lauroyl-CoA => 2-trans-Dodecenoyl-CoA. Lauroyl-CoA + FAD <=> 2-trans-Dodecenoyl-CoA + FADH2 (R03857, EC 1.3.8.7). Catalysed by acyl-CoA dehydrogenase: Pcal_0199.
(10) 2-trans-Dodecenoyl-CoA <=> (S)-3-Hydroxydodecanoyl-CoA. Reaction R04170. No gene is listed for this step.
(11) (S)-3-Hydroxydodecanoyl-CoA <=> 3-Oxododecanoyl-CoA. Reaction R04741. No gene is listed for this step.
(12) 3-Oxododecanoyl-CoA <=> Decanoyl-CoA + Acetyl-CoA. Decanoyl-CoA + Acetyl-CoA <=> CoA + 3-Oxododecanoyl-CoA (R04742, EC 2.3.1.16). Catalysed by acetyl-CoA acyltransferase: Pcal_0649.
(13) Decanoyl-CoA => trans-Dec-2-enoyl-CoA. Decanoyl-CoA + FAD <=> trans-Dec-2-enoyl-CoA + FADH2 (R04754, EC 1.3.8.7). Catalysed by acyl-CoA dehydrogenase: Pcal_0199.
(14) trans-Dec-2-enoyl-CoA <=> (S)-Hydroxydecanoyl-CoA. Reaction R04744. No gene is listed for this step.
(15) (S)-Hydroxydecanoyl-CoA <=> 3-Oxodecanoyl-CoA. Reaction R04743. No gene is listed for this step.
(16) 3-Oxodecanoyl-CoA <=> Octanoyl-CoA + Acetyl-CoA. Octanoyl-CoA + Acetyl-CoA <=> CoA + 3-Oxodecanoyl-CoA (R03778, EC 2.3.1.16). Catalysed by acetyl-CoA acyltransferase: Pcal_0649.
(17) Octanoyl-CoA => trans-Oct-2-enoyl-CoA. Octanoyl-CoA + FAD <=> trans-Oct-2-enoyl-CoA + FADH2 (R03777, EC 1.3.8.7). Catalysed by acyl-CoA dehydrogenase: Pcal_0199.
(18) trans-Oct-2-enoyl-CoA <=> (S)-3-Hydroxyoctanoyl-CoA. Reaction R04746. No gene is listed for this step.
(19) (S)-3-Hydroxyoctanoyl-CoA <=> 3-Oxooctanoyl-CoA. Reaction R04745. No gene is listed for this step.
(20) 3-Oxooctanoyl-CoA <=> Hexanoyl-CoA + Acetyl-CoA. Hexanoyl-CoA + Acetyl-CoA <=> CoA + 3-Oxooctanoyl-CoA (R04747, EC 2.3.1.16). Catalysed by acetyl-CoA acyltransferase: Pcal_0649.
(21) Hexanoyl-CoA => trans-Hex-2-enoyl-CoA. Hexanoyl-CoA + FAD <=> trans-Hex-2-enoyl-CoA + FADH2 (R04751, EC 1.3.8.7). Catalysed by acyl-CoA dehydrogenase: Pcal_0199.
(22) trans-Hex-2-enoyl-CoA <=> (S)-Hydroxyhexanoyl-CoA. Reaction R04749. No gene is listed for this step.
(23) (S)-Hydroxyhexanoyl-CoA <=> 3-Oxohexanoyl-CoA. Reaction R04748. No gene is listed for this step.
(24) 3-Oxohexanoyl-CoA <=> Butanoyl-CoA + Acetyl-CoA. Acetyl-CoA + Butanoyl-CoA <=> CoA + 3-Oxohexanoyl-CoA (R01177, EC 2.3.1.16, 2.3.1.9). Catalysed by acetyl-CoA C-acetyltransferase: Pcal_1309, Pcal_0781, Pcal_0837, Pcal_1084; acetyl-CoA acyltransferase: Pcal_0649.
(25) Butanoyl-CoA => Crotonoyl-CoA. Butanoyl-CoA + FAD <=> FADH2 + Crotonoyl-CoA (R01175, EC 1.3.8.7). Catalysed by acyl-CoA dehydrogenase: Pcal_0199.
(26) Crotonoyl-CoA <=> (S)-3-Hydroxybutanoyl-CoA. Reaction R03026. No gene is listed for this step.
(27) (S)-3-Hydroxybutanoyl-CoA <=> Acetoacetyl-CoA. Reaction R01975. No gene is listed for this step.
(28) Acetoacetyl-CoA <=> Acetyl-CoA. 2 Acetyl-CoA <=> CoA + Acetoacetyl-CoA (R00238, EC 2.3.1.16, 2.3.1.9). Catalysed by acetyl-CoA C-acetyltransferase: Pcal_1309, Pcal_0781, Pcal_0837, Pcal_1084; acetyl-CoA acyltransferase: Pcal_0649.

## Further reactions
Hexadecanoic acid <=> Palmitoyl-CoA. ATP + Hexadecanoic acid + CoA <=> AMP + Palmitoyl-CoA + Diphosphate (R01280, EC 6.2.1.3). Catalysed by long-chain-fatty-acid---CoA ligase: Pcal_0839.
Primary alcohol <=> Aldehyde. Primary alcohol + NAD+ <=> Aldehyde + NADH + H+ (R00623, EC 1.1.1.1). Catalysed by alcohol dehydrogenase: Pcal_1581; alcohol dehydrogenase, propanol-preferring: Pcal_1311.

Name of this pathway: Fatty acid degradation - Pyrobaculum calidifontis
KEGG pathway pcl00071
Class: Metabolism > Lipid metabolism

## Modules complete in this genome
beta-Oxidation, acyl-CoA synthesis (M00086)
